Organism: Homo sapiens

Predicted complexes listed under this subunit:
1. [this subunit], PORCN [hu.MAP3]

Subunit: GRIK5